Solute transport > carrier-mediated transport > APC superfamily > borate transporter (BOR)
Allium sativum, MapMan bin assignment (PLAZA 5.0)

Identifier: 24.2.3.6
Parent bin: Solute transport > carrier-mediated transport > APC superfamily

Genes assigned to this bin (8):
Asa1G02200, Asa1G03797, Asa2G03212, Asa6G02077, Asa6G05076, Asa7G05139, Asa8G02484, Asa8G02636
